Phosphonate and phosphinate metabolism - Mycetohabitans rhizoxinica
KEGG pathway brh00440
Organism: Mycetohabitans rhizoxinica (Prokaryotes > Bacteria > Betaproteobacteria > Mycetohabitans)
Genes are placed on KEGG's reference pathway by orthology. The organism may not use every step.
Class: Metabolism > Metabolism of other amino acids

Natural products containing carbon-phosphorous bonds, so-called C-P compounds, are derivatives of phosphonate and phosphinate with substitution of alkyl group for hydrogen of phosphorus-hydrogen bonds. C-P compounds have been found in many organisms, but only protists and bacteria, mostly Actinobacteria, have biosynthetic capacity. A common reaction in the biosynthetic pathway is C-P bond forming reaction from phosphoenolpyruvate (PEP) to phosphonopyruvate (PnPy) catalyzed by PEP phosphomutase. 2-Aminoethylphosphonate (AEP) is the most abundant C-P compound in the natural world. AEP derivatives include phosphonoprotein, phosphonoglycan, and phosphonolipid. Other known C-P compounds are bioactive substances used in medicine (antibiotics) and agriculture (herbicide) such as fosfomycin, FR-33289, rhizocticin, and bialaphos.

[Reactions]
- Phosphoenolpyruvate <=> 3-Phosphonopyruvate (R00661, EC 5.4.2.9). Catalysed by phosphoenolpyruvate phosphomutase: RBRH_02824.
- 2-Aminoethylphosphonate => Phosphonoacetaldehyde. 2-Aminoethylphosphonate + Pyruvate <=> Phosphonoacetaldehyde + L-Alanine (R04152, EC 2.6.1.37). Catalysed by 2-aminoethylphosphonate-pyruvate transaminase: RBRH_02825.

[Compounds on the reference map, across all species]
Pyruvate; Acetate; Glycine; Formate; Phosphoenolpyruvate; Acetaldehyde; D-Ribose 5-phosphate; D-Ribose 1,5-bisphosphate; Methane; 3-Phosphonopyruvate; Phosphonoacetaldehyde; 2-Aminoethylphosphonate; L-Phosphinothricin; 2-Amino-3-phosphonopropanoate; CMP-2-aminoethylphosphonate; CMP-N-trimethyl-2-aminoethylphosphonate; Diacylglyceryl-2-aminoethylphosphonate; Diacylglyceryl-N-trimethyl-2-aminoethylphosphonate; Lipophosphonoglycan; (2-Amino-1-hydroxyethyl)phosphonate; N-Monomethyl-2-aminoethylphosphonate; N-Dimethyl-2-aminoethylphosphonate; Ceramide 2-aminoethylphosphonate; Phosphonoacetate; Ciliatocholate; 1-Carboxyvinyl carboxyphosphonate; 3-(Hydrohydroxyphosphoryl)pyruvate; 2-Hydroxyethylphosphonate; Hydroxymethylphosphonate; Phosphonoformate; Bialaphos; N-Trimethyl-2-aminoethylphosphonate; Rhizocticin B; 2-Oxo-4-phosphonobutanoate; FR 900098; Formylphosphonate; Rhizocticin A; Phosphonoformyl-CMP; 2-Phosphinomethylmalate; Deamino-alpha-keto-demethylphosphinothricin; N-Acetyldemethylphosphinothricin; N-Acetyldemethylphosphinothricin tripeptide; N-Acetylbialaphos; N-Acetylphosphinothricin; Rhizocticin C; Rhizocticin D; Demethylphosphinothricin; Methylphosphonate; alpha-D-Ribose 1-methylphosphonate 5-triphosphate; alpha-D-Ribose 1-methylphosphonate 5-phosphate; alpha-D-Ribose 1,2-cyclic phosphate 5-phosphate; D-Ribose 2,5-bisphosphate; 3-Phosphinomethylmalate; 2-Acetamidoethylphosphonate; N-Ethylacetamide; (R)-2-(Phosphonomethyl)malate; (1R)-(2-Amino-1-hydroxyethyl)phosphonate

[Related pathways]
- Glycolysis / Gluconeogenesis; Pentose phosphate pathway; Glycine, serine and threonine metabolism
